A KEGG organism pathway
Organism: Aliarcobacter trophiarum (Prokaryotes > Bacteria > Campylobacterota > Aliarcobacter)
Projected from a reference pathway through KEGG orthologs, so not all of it need apply to this organism.

Reaction sequence 1:
1. Oxaloacetate + Acetyl-CoA <=> Citrate. Citrate + CoA <=> Acetyl-CoA + H2O + Oxaloacetate (R00351, EC 2.3.3.1, 2.3.3.5). Catalysed by citrate synthase: gltA (ATR_0361); 2-methylcitrate synthase: prpC (ATR_0253).
2. Citrate <=> Isocitrate. Citrate <=> cis-Aconitate + H2O (R01325, EC 4.2.1.3). Catalysed by aconitate hydratase 2 / 2-methylisocitrate dehydratase: acnB (ATR_1246). Then: Isocitrate <=> cis-Aconitate + H2O (R01900, EC 4.2.1.3). Catalysed by aconitate hydratase 2 / 2-methylisocitrate dehydratase: acnB. Alternatively: Citrate <=> Isocitrate (R01324, EC 4.2.1.3). Catalysed by aconitate hydratase 2 / 2-methylisocitrate dehydratase: acnB.
3. Isocitrate => 2-Oxoglutarate. Isocitrate + NADP+ <=> Oxalosuccinate + NADPH + H+ (R01899, EC 1.1.1.42). Catalysed by isocitrate dehydrogenase: icd (ATR_1032). Then: Oxalosuccinate <=> 2-Oxoglutarate + CO2 (R00268, EC 1.1.1.42). Catalysed by isocitrate dehydrogenase: icd. Alternatively: Isocitrate + NADP+ <=> 2-Oxoglutarate + CO2 + NADPH + H+ (R00267, EC 1.1.1.42). Catalysed by isocitrate dehydrogenase: icd.

Reaction sequence 2:
1. Pyruvate + Thiamin diphosphate => 2-(alpha-Hydroxyethyl)thiamine diphosphate. Pyruvate + Thiamin diphosphate <=> 2-(alpha-Hydroxyethyl)thiamine diphosphate + CO2 (R00014, EC 1.2.4.1). Catalysed by pyruvate dehydrogenase E1 component: aceE (ATR_0796).
2. 2-(alpha-Hydroxyethyl)thiamine diphosphate + Enzyme N6-(lipoyl)lysine <=> [Dihydrolipoyllysine-residue acetyltransferase] S-acetyldihydrolipoyllysine + Thiamin diphosphate (R03270, EC 1.2.4.1). Catalysed by pyruvate dehydrogenase E1 component: aceE.
3. [Dihydrolipoyllysine-residue acetyltransferase] S-acetyldihydrolipoyllysine <=> Acetyl-CoA + Enzyme N6-(dihydrolipoyl)lysine. Acetyl-CoA + Enzyme N6-(dihydrolipoyl)lysine <=> CoA + [Dihydrolipoyllysine-residue acetyltransferase] S-acetyldihydrolipoyllysine (R02569, EC 2.3.1.12). Catalysed by pyruvate dehydrogenase E2 component (dihydrolipoyllysine-residue acetyltransferase): aceF (ATR_0795).
Alternative to steps 1-3: Pyruvate => Acetyl-CoA. Pyruvate + CoA + NAD+ <=> Acetyl-CoA + CO2 + NADH + H+ (R00209, EC 1.2.1.104). Catalysed by pyruvate dehydrogenase E1 component: aceE; dihydrolipoyl dehydrogenase: lpdA (ATR_0794); pyruvate dehydrogenase E2 component (dihydrolipoyllysine-residue acetyltransferase): aceF. Alternatively: 2 Reduced ferredoxin + Acetyl-CoA + CO2 + 2 H+ <=> 2 Oxidized ferredoxin + Pyruvate + CoA (R01196, EC 1.2.7.11). Catalysed by 2-oxoglutarate/2-oxoacid ferredoxin oxidoreductase subunit alpha: oorA (ATR_1078); 2-oxoglutarate/2-oxoacid ferredoxin oxidoreductase subunit beta: oorB (ATR_1079).
4. Enzyme N6-(dihydrolipoyl)lysine <=> Enzyme N6-(lipoyl)lysine. Enzyme N6-(dihydrolipoyl)lysine + NAD+ <=> Enzyme N6-(lipoyl)lysine + NADH + H+ (R07618, EC 1.8.1.4). Catalysed by dihydrolipoyl dehydrogenase: lpdA.

Reaction sequence 3 (genes listed for only part of it):
1. Acetyl-CoA + Oxaloacetate <=> Citrate. Reaction R00351 (gltA, prpC), as in step 1 of reaction sequence 1.
2. Citrate <=> Isocitrate. Reaction R01325 (acnB), as in step 2 of reaction sequence 1. Then: Reaction R01900 (acnB), as in step 2 of reaction sequence 1. Alternatively: Reaction R01324 (acnB), as in step 2 of reaction sequence 1.
3. Isocitrate => 2-Oxoglutarate. Reaction R01899 (icd), as in step 3 of reaction sequence 1. Then: Reaction R00268 (icd), as in step 3 of reaction sequence 1. Alternatively: Reaction R00267 (icd), as in step 3 of reaction sequence 1.
4. 2-Oxoglutarate + Enzyme N6-(lipoyl)lysine => [Dihydrolipoyllysine-residue succinyltransferase] S-succinyldihydrolipoyllysine. Reaction R00621 then R03316 or R01700. No gene is listed for this step.
5. [Dihydrolipoyllysine-residue succinyltransferase] S-succinyldihydrolipoyllysine <=> Succinyl-CoA + Enzyme N6-(dihydrolipoyl)lysine. Reaction R02570. No gene is listed for this step.
6. Enzyme N6-(dihydrolipoyl)lysine <=> Enzyme N6-(lipoyl)lysine. Reaction R07618 (lpdA), as in step 4 of reaction sequence 2.
Alternative to steps 4-5: 2-Oxoglutarate <=> Succinyl-CoA. 2 Reduced ferredoxin + Succinyl-CoA + CO2 + 2 H+ <=> 2 Oxidized ferredoxin + 2-Oxoglutarate + CoA (R01197, EC 1.2.7.11, 1.2.7.3). Catalysed by 2-oxoglutarate/2-oxoacid ferredoxin oxidoreductase subunit alpha: oorA; 2-oxoglutarate/2-oxoacid ferredoxin oxidoreductase subunit beta: oorB; 2-oxoglutarate ferredoxin oxidoreductase subunit delta: oorD (ATR_1077); 2-oxoglutarate ferredoxin oxidoreductase subunit gamma: oorC (ATR_1080).
7. Succinyl-CoA <=> Succinate. Reaction R00405 or R00432 or R00727 or R10343. No gene is listed for this step.
8. Succinate <=> Fumarate. Quinone + Succinate <=> Hydroquinone + Fumarate (R02164, EC 1.3.5.1). Catalysed by succinate dehydrogenase flavoprotein subunit: frdA (ATR_0351); succinate dehydrogenase iron-sulfur subunit: frdB (ATR_0350); succinate dehydrogenase subunit C: frdC (ATR_0352).
9. Fumarate <=> (S)-Malate. (S)-Malate <=> Fumarate + H2O (R01082, EC 4.2.1.2). Catalysed by fumarate hydratase, class I: fumA (ATR_1701).
10. (S)-Malate => Oxaloacetate. (S)-Malate + NAD+ <=> Oxaloacetate + NADH + H+ (R00342, EC 1.1.1.37). Catalysed by malate dehydrogenase: mdh (ATR_1033). Alternatively: (S)-Malate + Quinone <=> Oxaloacetate + Hydroquinone (R00361, EC 1.1.5.4). Catalysed by malate dehydrogenase (quinone): mqo (ATR_1481).

Further reactions:
Oxaloacetate => Phosphoenolpyruvate. ATP + Oxaloacetate <=> ADP + Phosphoenolpyruvate + CO2 (R00341, EC 4.1.1.49). Catalysed by phosphoenolpyruvate carboxykinase (ATP): pckA (ATR_0875).
Pyruvate => Oxaloacetate. ATP + Pyruvate + HCO3- <=> ADP + Orthophosphate + Oxaloacetate (R00344, EC 6.4.1.1). Catalysed by pyruvate carboxylase subunit A: pycA (ATR_0674); pyruvate carboxylase subunit B: ATR_0223.

Compounds on the reference map, across all species:
Pyruvate; Acetyl-CoA; 2-Oxoglutarate; Oxaloacetate; Succinate; Thiamin diphosphate; Phosphoenolpyruvate; Succinyl-CoA; Fumarate; (S)-Malate; Citrate; Isocitrate; cis-Aconitate; 2-(alpha-Hydroxyethyl)thiamine diphosphate; Oxalosuccinate; 3-Carboxy-1-hydroxypropyl-ThPP; Enzyme N6-(lipoyl)lysine; Enzyme N6-(dihydrolipoyl)lysine; [Dihydrolipoyllysine-residue succinyltransferase] S-succinyldihydrolipoyllysine; [Dihydrolipoyllysine-residue acetyltransferase] S-acetyldihydrolipoyllysine

The pathway described above: Citrate cycle (TCA cycle) - Aliarcobacter trophiarum
KEGG pathway atp00020
Class: Metabolism > Carbohydrate metabolism

The citrate cycle (TCA cycle, Krebs cycle) is an important aerobic pathway for the final steps of the oxidation of carbohydrates and fatty acids. The cycle starts with acetyl-CoA, the activated form of acetate, derived from glycolysis and pyruvate oxidation for carbohydrates and from beta oxidation of fatty acids. The two-carbon acetyl group in acetyl-CoA is transferred to the four-carbon compound of oxaloacetate to form the six-carbon compound of citrate. In a series of reactions two carbons in citrate are oxidized to CO2 and the reaction pathway supplies NADH for use in the oxidative phosphorylation and other metabolic processes. The pathway also supplies important precursor metabolites including 2-oxoglutarate. At the end of the cycle the remaining four-carbon part is transformed back to oxaloacetate. According to the genome sequence data, many organisms seem to lack genes for the full cycle, but contain genes for specific segments.

Modules complete in this genome:
Citrate cycle, first carbon oxidation, oxaloacetate => 2-oxoglutarate (M00010)
Gluconeogenesis, oxaloacetate => fructose-6P (M00003)
Pyruvate oxidation, pyruvate => acetyl-CoA (M00307)

Related pathways:
Glycolysis / Gluconeogenesis; Ascorbate and aldarate metabolism; Fatty acid biosynthesis; Oxidative phosphorylation; Arginine biosynthesis; Alanine, aspartate and glutamate metabolism; Valine, leucine and isoleucine degradation; Tyrosine metabolism; D-Amino acid metabolism; Glyoxylate and dicarboxylate metabolism
